Pathway: Valine, leucine and isoleucine degradation - Neoehrlichia mikurensis
KEGG pathway nmik00280
Organism: Neoehrlichia mikurensis (Prokaryotes > Bacteria > Alphaproteobacteria > Neoehrlichia)
The steps and any description are KEGG's general ones. This genome's genes are matched to them by orthology.
Class: Metabolism > Amino acid metabolism

Reactions
Enzyme N6-(dihydrolipoyl)lysine => Enzyme N6-(lipoyl)lysine. Enzyme N6-(dihydrolipoyl)lysine + NAD+ <=> Enzyme N6-(lipoyl)lysine + NADH + H+ (R07618, EC 1.8.1.4). Catalysed by dihydrolipoyl dehydrogenase: lpdA (LUA81_00020), lpdA (LUA81_02780).
Propanoyl-CoA => (S)-Methylmalonyl-CoA. ATP + Propanoyl-CoA + HCO3- <=> ADP + Orthophosphate + (S)-Methylmalonyl-CoA (R01859, EC 6.4.1.3). Catalysed by propionyl-CoA carboxylase alpha subunit: LUA81_00135; propionyl-CoA carboxylase beta subunit: LUA81_04790.
